Organism: Mus musculus (translated from human by orthology)

Regulation collected from pathway and interaction resources:
1. Signalling regulators without a cited paper, each activates [this gene product]: Slc10a2 [Wang]
2. Nr1h4 (Bile acid receptor) induces transcription of [this gene product] [DoRothEA-A, ExTRI, NTNU.Curated, PAZAR, TRRUST, DoRothEA confidence A; PMID 10334992, 10514450, 10753890, 12479580, 15935148]
3. Srebf1 (Sterol regulatory element-binding protein 1) induces transcription of [this gene product] [ExTRI, GEREDB, JASPAR, NTNU.Curated, TRRUST, DoRothEA confidence C; PMID 11684682, 12479580, 14572640]
4. Nr1h3 (Oxysterols receptor LXR-alpha) induces transcription of [this gene product] [ExTRI, NTNU.Curated; PMID 12479580, 14572640]
5. Ppara (Peroxisome proliferator-activated receptor alpha) induces transcription of [this gene product] [ExTRI, GEREDB, NTNU.Curated; PMID 15936983]
6. Ppard (Peroxisome proliferator-activated receptor delta) induces transcription of [this gene product] [ExTRI, GEREDB, NTNU.Curated; PMID 15936983]
7. Sp1 induces transcription of [this gene product] [ExTRI, TRRUST, DoRothEA confidence D; PMID 11684682]
8. Srebf2 (Sterol regulatory element-binding protein 2) induces transcription of [this gene product] [JASPAR, TRRUST, DoRothEA confidence C; PMID 11684682]

Target: Fabp6
Identifier: P51162
Protein name: Gastrotropin